Pathway: Lipoic acid metabolism - Antarcticibacterium arcticum
KEGG pathway anp00785
Organism: Antarcticibacterium arcticum (Prokaryotes > Bacteria > Bacteroidota > Antarcticibacterium)
Projected from a reference pathway through KEGG orthologs, so not all of it need apply to this organism.
Class: Metabolism > Metabolism of cofactors and vitamins

Pyruvate oxidation, pyruvate => acetyl-CoA (module M00307, complete in this genome):
(1) Pyruvate + Thiamin diphosphate => 2-(alpha-Hydroxyethyl)thiamine diphosphate. Pyruvate + Thiamin diphosphate <=> 2-(alpha-Hydroxyethyl)thiamine diphosphate + CO2 (R00014, EC 1.2.4.1). Catalysed by pyruvate dehydrogenase E1 component subunit alpha: pdhA (FK178_14325); pyruvate dehydrogenase E1 component subunit beta: FK178_09510.
(2) 2-(alpha-Hydroxyethyl)thiamine diphosphate + Enzyme N6-(lipoyl)lysine <=> [Dihydrolipoyllysine-residue acetyltransferase] S-acetyldihydrolipoyllysine + Thiamin diphosphate (R03270, EC 1.2.4.1). Catalysed by pyruvate dehydrogenase E1 component subunit alpha: pdhA; pyruvate dehydrogenase E1 component subunit beta: FK178_09510.
(3) [Dihydrolipoyllysine-residue acetyltransferase] S-acetyldihydrolipoyllysine => Acetyl-CoA + Enzyme N6-(dihydrolipoyl)lysine. Acetyl-CoA + Enzyme N6-(dihydrolipoyl)lysine <=> CoA + [Dihydrolipoyllysine-residue acetyltransferase] S-acetyldihydrolipoyllysine (R02569, EC 2.3.1.12). Catalysed by pyruvate dehydrogenase E2 component (dihydrolipoyllysine-residue acetyltransferase): FK178_14330.
  Alternative to steps 1-3: Pyruvate => Acetyl-CoA. Pyruvate + CoA + NAD+ <=> Acetyl-CoA + CO2 + NADH + H+ (R00209, EC 1.2.1.104). Catalysed by pyruvate dehydrogenase E1 component subunit alpha: pdhA; pyruvate dehydrogenase E1 component subunit beta: FK178_09510; dihydrolipoyl dehydrogenase: lpdA (FK178_03215), lpdA (FK178_06900), lpdA (FK178_05425); pyruvate dehydrogenase E2 component (dihydrolipoyllysine-residue acetyltransferase): FK178_14330.
(4) Enzyme N6-(dihydrolipoyl)lysine <=> Enzyme N6-(lipoyl)lysine. Enzyme N6-(dihydrolipoyl)lysine + NAD+ <=> Enzyme N6-(lipoyl)lysine + NADH + H+ (R07618, EC 1.8.1.4). Catalysed by dihydrolipoyl dehydrogenase: lpdA.

Glycine cleavage system (module M00621, complete in this genome):
(1) Glycine + Lipoylprotein <=> [Protein]-S8-aminomethyldihydrolipoyllysine + CO2 (R03425, EC 1.4.4.2). Catalysed by glycine cleavage system P protein (glycine dehydrogenase): gcvP (FK178_14390).
(2) [Protein]-S8-aminomethyldihydrolipoyllysine + Tetrahydrofolate <=> Dihydrolipoylprotein + 5,10-Methylenetetrahydrofolate + Ammonia (R04125, EC 2.1.2.10). Catalysed by glycine cleavage system T protein (aminomethyltransferase): gcvT (FK178_04750).
(3) Dihydrolipoylprotein <=> Lipoylprotein. Dihydrolipoylprotein + NAD+ <=> Lipoylprotein + NADH + H+ (R03815, EC 1.8.1.4). Catalysed by dihydrolipoyl dehydrogenase: lpdA.
(4) From the substrate of step 2: Glycine + Tetrahydrofolate => Ammonia + 5,10-Methylenetetrahydrofolate. Glycine + Tetrahydrofolate + NAD+ <=> 5,10-Methylenetetrahydrofolate + Ammonia + CO2 + NADH + H+ (R01221, EC 1.4.1.27). Catalysed by glycine cleavage system P protein (glycine dehydrogenase): gcvP; dihydrolipoyl dehydrogenase: lpdA; glycine cleavage system T protein (aminomethyltransferase): gcvT; glycine cleavage system H protein: gcvH (FK178_10330).

Lipoic acid biosynthesis, plants and bacteria, octanoyl-ACP => dihydrolipoyl-E2/H (module M00881, partly present):
(1) Octanoyl-[acp] => [Lipoyl-carrier protein E2]-N6-octanoyl-L-lysine. Octanoyl-[acp] + Lipoyl-carrier protein E2 <=> [Lipoyl-carrier protein E2]-N6-octanoyl-L-lysine + Acyl-carrier protein (R12427, EC 2.3.1.181). Catalysed by lipoyl(octanoyl) transferase: lipB (FK178_10720).
(2) [Lipoyl-carrier protein E2]-N6-octanoyl-L-lysine => Enzyme N6-(dihydrolipoyl)lysine. Reaction R12423. No gene is listed for this step.
(3) From the substrate of step 1: Octanoyl-[acp] => [Glycine cleavage system H]-N6-octanoyl-L-lysine. Octanoyl-[acp] + Glycine cleavage system H <=> [Glycine cleavage system H]-N6-octanoyl-L-lysine + Acyl-carrier protein (R12428, EC 2.3.1.181). Catalysed by lipoyl(octanoyl) transferase: lipB.
(4) [Glycine cleavage system H]-N6-octanoyl-L-lysine => Dihydrolipoylprotein. Reaction R12424. No gene is listed for this step.

Further reactions:
  2-Oxoglutarate + Thiamin diphosphate => 3-Carboxy-1-hydroxypropyl-ThPP. 2-Oxoglutarate + Thiamin diphosphate <=> 3-Carboxy-1-hydroxypropyl-ThPP + CO2 (R00621, EC 1.2.4.2). Catalysed by 2-oxoglutarate dehydrogenase E1 component: FK178_13785.
  3-Carboxy-1-hydroxypropyl-ThPP + Enzyme N6-(lipoyl)lysine <=> [Dihydrolipoyllysine-residue succinyltransferase] S-succinyldihydrolipoyllysine + Thiamin diphosphate (R03316, EC 1.2.4.2). Catalysed by 2-oxoglutarate dehydrogenase E1 component: FK178_13785.
  Links Thiamin diphosphate + 3-Methyl-2-oxobutanoic acid and 2-Methyl-1-hydroxypropyl-ThPP. 3-Methyl-2-oxobutanoic acid + Thiamin diphosphate <=> 2-Methyl-1-hydroxypropyl-ThPP + CO2 (R07599, EC 1.2.4.4). Catalysed by 2-oxoisovalerate dehydrogenase E1 component: FK178_04125.
  Links 2-Methyl-1-hydroxypropyl-ThPP + Enzyme N6-(lipoyl)lysine and Thiamin diphosphate + [Dihydrolipoyllysine-residue (2-methylpropanoyl)transferase] S-(2-methylpropanoyl)dihydrolipoyllysine. 2-Methyl-1-hydroxypropyl-ThPP + Enzyme N6-(lipoyl)lysine <=> [Dihydrolipoyllysine-residue (2-methylpropanoyl)transferase] S-(2-methylpropanoyl)dihydrolipoyllysine + Thiamin diphosphate (R07600, EC 1.2.4.4). Catalysed by 2-oxoisovalerate dehydrogenase E1 component: FK178_04125.
  Links Thiamin diphosphate + 4-Methyl-2-oxopentanoate and 3-Methyl-1-hydroxybutyl-ThPP. 4-Methyl-2-oxopentanoate + Thiamin diphosphate <=> 3-Methyl-1-hydroxybutyl-ThPP + CO2 (R07601, EC 1.2.4.4). Catalysed by 2-oxoisovalerate dehydrogenase E1 component: FK178_04125.
  Links 3-Methyl-1-hydroxybutyl-ThPP + Enzyme N6-(lipoyl)lysine and Thiamin diphosphate + [Dihydrolipoyllysine-residue (2-methylpropanoyl)transferase] S-(3-methylbutanoyl)dihydrolipoyllysine. 3-Methyl-1-hydroxybutyl-ThPP + Enzyme N6-(lipoyl)lysine <=> [Dihydrolipoyllysine-residue (2-methylpropanoyl)transferase] S-(3-methylbutanoyl)dihydrolipoyllysine + Thiamin diphosphate (R07602, EC 1.2.4.4). Catalysed by 2-oxoisovalerate dehydrogenase E1 component: FK178_04125.
  Links Thiamin diphosphate + (S)-3-Methyl-2-oxopentanoic acid and 2-Methyl-1-hydroxybutyl-ThPP. (S)-3-Methyl-2-oxopentanoic acid + Thiamin diphosphate <=> 2-Methyl-1-hydroxybutyl-ThPP + CO2 (R07603, EC 1.2.4.4). Catalysed by 2-oxoisovalerate dehydrogenase E1 component: FK178_04125.
  Links 2-Methyl-1-hydroxybutyl-ThPP + Enzyme N6-(lipoyl)lysine and Thiamin diphosphate + [Dihydrolipoyllysine-residue (2-methylpropanoyl)transferase] S-(2-methylbutanoyl)dihydrolipoyllysine. 2-Methyl-1-hydroxybutyl-ThPP + Enzyme N6-(lipoyl)lysine <=> [Dihydrolipoyllysine-residue (2-methylpropanoyl)transferase] S-(2-methylbutanoyl)dihydrolipoyllysine + Thiamin diphosphate (R07604, EC 1.2.4.4). Catalysed by 2-oxoisovalerate dehydrogenase E1 component: FK178_04125.
  [Dihydrolipoyllysine-residue succinyltransferase] S-glutaryldihydrolipoyllysine => Enzyme N6-(dihydrolipoyl)lysine + Glutaryl-CoA. Glutaryl-CoA + Enzyme N6-(dihydrolipoyl)lysine <=> CoA + [Dihydrolipoyllysine-residue succinyltransferase] S-glutaryldihydrolipoyllysine (R02571, EC 2.3.1.61). Catalysed by 2-oxoglutarate dehydrogenase E2 component (dihydrolipoamide succinyltransferase): FK178_07755, odhB (FK178_13790).
  [Dihydrolipoyllysine-residue succinyltransferase] S-succinyldihydrolipoyllysine => Succinyl-CoA + Enzyme N6-(dihydrolipoyl)lysine. Succinyl-CoA + Enzyme N6-(dihydrolipoyl)lysine <=> CoA + [Dihydrolipoyllysine-residue succinyltransferase] S-succinyldihydrolipoyllysine (R02570, EC 2.3.1.61). Catalysed by 2-oxoglutarate dehydrogenase E2 component (dihydrolipoamide succinyltransferase): FK178_07755, odhB.
  (R)-Lipoate => Lipoyl-AMP. ATP + (R)-Lipoate <=> Diphosphate + Lipoyl-AMP (R07770, EC 6.3.1.20). Catalysed by lipoate---protein ligase: FK178_02080.
  Octanoic acid => [Lipoyl-carrier protein E2]-N6-octanoyl-L-lysine. ATP + Octanoic acid + Lipoyl-carrier protein E2 <=> [Lipoyl-carrier protein E2]-N6-octanoyl-L-lysine + AMP + Diphosphate (R12429, EC 6.3.1.20). Catalysed by lipoate---protein ligase: FK178_02080.
  (R)-Lipoate => Lipoylprotein. ATP + (R)-Lipoate + Glycine cleavage system H <=> Lipoylprotein + AMP + Diphosphate (R12433, EC 6.3.1.20). Catalysed by lipoate---protein ligase: FK178_02080.
  Dihydrolipoate => Dihydrolipoyl-AMP. ATP + Dihydrolipoate <=> Dihydrolipoyl-AMP + Diphosphate (R12434). Catalysed by lipoate---protein ligase: FK178_02080.
  (R)-Lipoate => Enzyme N6-(lipoyl)lysine. ATP + (R)-Lipoate + Lipoyl-carrier protein E2 <=> Enzyme N6-(lipoyl)lysine + AMP + Diphosphate (R12449, EC 6.3.1.20). Catalysed by lipoate---protein ligase: FK178_02080.

Modules complete in this genome:
  Glycine cleavage system (M00621)
  Pyruvate oxidation, pyruvate => acetyl-CoA (M00307)
